Organism: Secale cereale
Source: MapMan bin assignment (PLAZA 5.0)

Component PnsB1/NDF1 (2):
GWHGASIY018876, GWHGASIY018882

Component PnsB2/NDF2 (1):
GWHGASIY037864

Component PnsB3/NDF4 (1):
GWHGASIY021758

Component PnsB4/NDF6 (1):
GWHGASIY033149

Component PnsB5/NDH18 (1):
GWHGASIY017382

MapMan bin: Photosynthesis > photophosphorylation > chlororespiration > NADH dehydrogenase-like (NDH) complex > subcomplex B
Identifier: 1.1.8.1.3
Parent bin: Photosynthesis > photophosphorylation > chlororespiration > NADH dehydrogenase-like (NDH) complex
Child terms with annotated genes: Photosynthesis > photophosphorylation > chlororespiration > NADH dehydrogenase-like (NDH) complex > subcomplex B > component PnsB1/NDF1 (2); Photosynthesis > photophosphorylation > chlororespiration > NADH dehydrogenase-like (NDH) complex > subcomplex B > component PnsB2/NDF2 (1); Photosynthesis > photophosphorylation > chlororespiration > NADH dehydrogenase-like (NDH) complex > subcomplex B > component PnsB3/NDF4 (1); Photosynthesis > photophosphorylation > chlororespiration > NADH dehydrogenase-like (NDH) complex > subcomplex B > component PnsB4/NDF6 (1); Photosynthesis > photophosphorylation > chlororespiration > NADH dehydrogenase-like (NDH) complex > subcomplex B > component PnsB5/NDH18 (1)
